Clusters of the STRING functional association network
Organism: Pseudomonas citronellolis
Each line gives the genes, then the name.

argS, tyrS, leuS, ileS, metG, alaS, proS, gltX, cysS, serS, ANI15423.1, ANI15424.1, ANI15713.1, pheT, pheS, thrS, valS, gluQ -> tRNA aminoacylation
hisE, hisI, hisG, hisD, hisC, hisC2, hisZ, hisF, hisA, hisH1, hisB -> Histidine biosynthesis
hisE, hisI, hisF, hisA, hisH1, hisB -> Histidine biosynthesis
argS, tyrS, leuS, ileS, metG, proS, gltX, ANI15423.1, pheT, gluQ -> Aminoacyl-tRNA synthetase, class I, conserved site, and phenylalanyl-tRNA aminoacylation
tdcB_1, thrB, tdcG_2, tdcG_1, cysQ, cbs, metC, glpE, sir_1, cysJ_1, cysD, cysNC, cysK_1, serC, metZ, tsaA_1, cysH, ANI14592.1, blh, cysE_1, ilvA_1, ANI18482.1, pspA, metE, metH, sir_3, ANI16019.1, sdaA, ghrB_1, sbp_1, tdcB_2, cysK_2, sseA, cysM, thrC, hom, cysE_2, rhdA, serB_3, mdeA, metK, ahcY, metF, ilvA_2, serA, ANI18061.1, sbp_2, cysT, cysW_4, cysA_3, cysC -> Mixed, incl. Cysteine and methionine metabolism, and Sulfate assimilation
tdcB_1, thrB, tdcG_2, tdcG_1, cbs, metC, ANI14592.1, cysE_1, ilvA_1, ANI18482.1, pspA, metE, metH, sdaA, tdcB_2, cysK_2, cysM, thrC, hom, cysE_2, serB_3, mdeA, metK, ahcY, metF, ilvA_2 -> L-serine metabolic process, and Cysteine and methionine metabolism
thrB, cbs, metC, cysE_1, metE, metH, cysK_2, cysM, thrC, hom, cysE_2, mdeA, metK, ahcY, metF -> Mixed, incl. Cysteine biosynthetic process from serine, and Threonine biosynthetic process
cbs, metC, metE, metH, mdeA, metK, ahcY, metF -> Mixed, incl. Cys/Met metabolism, pyridoxal phosphate-dependent enzyme, and S-methyltransferase activity
argS, leuS, ileS, metG, proS -> Aminoacyl-tRNA synthetase, class Ia, anticodon-binding
tdcB_1, tdcG_2, tdcG_1, ANI14592.1, ilvA_1, ANI18482.1, pspA, sdaA, tdcB_2, serB_3, ilvA_2 -> L-serine ammonia-lyase activity, and L-phosphoserine phosphatase activity
tdcB_1, tdcG_2, tdcG_1, ilvA_1, tdcB_2, ilvA_2 -> L-serine ammonia-lyase activity
cysQ, glpE, sir_1, cysJ_1, cysD, cysNC, cysK_1, metZ, tsaA_1, cysH, blh, sir_3, ANI16019.1, sbp_1, sseA, rhdA, ANI18061.1, sbp_2, cysT, cysW_4, cysA_3, cysC -> Sulfur metabolism
cysQ, cysD, cysNC, cysH, sbp_1, sbp_2, cysT, cysW_4, cysA_3, cysC -> Sulfate assimilation, and ABC-type sulfate transporter activity
cysNC, sbp_2, cysT, cysW_4, cysA_3 -> ABC-type sulfate transporter activity, and Adenylyl-sulfate kinase
cysJ_1, cysK_1, metZ, blh, sir_3 -> Mixed, incl. Flavodoxin-like, and Sulfite reductase activity
proC, putA, proA_1, proB, ANI13920.1, rapL_2, ANI15065.1, ANI15618.1, dadA_2, A9C11_17260, ANI15675.1, ANI15680.1, ANI15681.1, dadA_1, ANI15835.1, dapA_1, ANI15837.1, ANI16560.1, kinA, isfD, ANI17727.1, pip -> Mixed, incl. Proline biosynthetic process, and Cell activation
proC, putA, proA_1, proB, rapL_2, ANI15675.1, ANI15680.1, ANI15681.1, kinA, pip -> Proline biosynthetic process, and trans-L-3-hydroxyproline dehydratase activity
proC, rapL_2, ANI15675.1, ANI15680.1, pip -> pyrroline-5-carboxylate reductase activity, and trans-L-3-hydroxyproline dehydratase activity
ANI13920.1, ANI15065.1, ANI15618.1, dadA_2, A9C11_17260, dadA_1, ANI15835.1, dapA_1, ANI15837.1, ANI16560.1 -> Cell activation, and Alpha-ketoglutaric semialdehyde dehydrogenase
ANI13920.1, ANI15065.1, dadA_1, dapA_1, ANI15837.1 -> Proline racemase, and D-amino acid catabolic process
puuC_1, tpa_2, puuA_1, gshA, davD_2, davT_1, ggt, puuB_1, puuA_2, gdhA, ypeA, pxpA, kipI_1, kipA_1, puuD_1, gabT, ANI13815.1, fabG_4, puuA_3, pepN, kipA_2, kipI_2, pxpA-2, ANI14133.1, gdhB, alaA, prr_2, puuC_2, puuB_7, puuA_4, puuA_5, puuB_9, ybdK, puuB_3, ywrD_1, gltB_1, puuB_11, davT_2, davD_6, lhgO_1, glaH, prr_3, prr_4, ramA_3, pepA_2, puuC_3, fprA, glnT_2, puuB_14, gltD, gltB_2, glnA, ANI18049.1, puuA_6, puuD_2, puuA_7, puuB_15, puuC_4, ywrD_2 -> Mixed, incl. Alanine, aspartate and glutamate metabolism, and Glutathione metabolism
puuC_1, tpa_2, puuA_1, gshA, ggt, puuB_1, puuA_2, gdhA, ypeA, pxpA, kipI_1, kipA_1, puuD_1, puuA_3, pepN, kipA_2, kipI_2, pxpA-2, ANI14133.1, gdhB, alaA, prr_2, puuC_2, puuB_7, puuA_4, puuA_5, puuB_9, ybdK, puuB_3, ywrD_1, gltB_1, puuB_11, prr_3, prr_4, ramA_3, pepA_2, puuC_3, fprA, glnT_2, puuB_14, gltD, gltB_2, glnA, ANI18049.1, puuA_6, puuD_2, puuA_7, puuB_15, puuC_4, ywrD_2 -> Mixed, incl. Polyamine catabolic process, and Glutathione metabolism
gshA, ggt, gdhA, ypeA, pxpA, kipI_1, kipA_1, pepN, kipA_2, kipI_2, pxpA-2, ANI14133.1, gdhB, alaA, prr_2, ybdK, ywrD_1, gltB_1, prr_3, prr_4, ramA_3, pepA_2, fprA, glnT_2, gltD, gltB_2, glnA, ywrD_2 -> Mixed, incl. Glutathione metabolism, and Aminobutyraldehyde dehydrogenase
gdhA, prr_2, gltB_1, prr_3, prr_4, ramA_3, fprA, glnT_2, gltD, gltB_2, glnA -> Mixed, incl. Aminobutyraldehyde dehydrogenase, and Glutamate biosynthetic process
gdhA, gltB_1, ramA_3, fprA, gltD, gltB_2 -> Glutamate biosynthetic process, and Pyridine nucleotide-disulphide oxidoreductase
prr_2, prr_3, prr_4, glnT_2, glnA -> Aminobutyraldehyde dehydrogenase, and Glutamine synthetase, N-terminal domain
gshA, ggt, pxpA, kipI_1, kipA_1, pepN, kipA_2, kipI_2, pxpA-2, ANI14133.1, ybdK, ywrD_1, pepA_2, ywrD_2 -> Glutathione metabolism
gshA, ggt, pepN, ybdK, ywrD_1, pepA_2, ywrD_2 -> Glutathione biosynthetic process, and Aminopeptidase
pxpA, kipI_1, kipA_1, kipA_2, kipI_2, pxpA-2, ANI14133.1 -> Cyclophilin-like domain superfamily, and LamB/YcsF family
puuC_1, tpa_2, puuA_1, puuB_1, puuA_2, puuD_1, puuA_3, puuC_2, puuB_7, puuA_4, puuA_5, puuB_9, puuB_11, puuC_3, puuB_14, ANI18049.1, puuA_6, puuD_2, puuA_7, puuB_15, puuC_4 -> Polyamine catabolic process, and Aldehyde dehydrogenase, cysteine active site
tpa_2, puuA_1, puuA_2, puuD_1, puuA_3, puuB_7, puuA_4, puuA_5, puuB_9, puuC_3, ANI18049.1, puuA_6, puuD_2, puuA_7, puuB_15, puuC_4 -> Polyamine catabolic process, and 4-aminobutyrate transaminase activity
puuA_1, puuA_2, puuA_3, puuB_7, puuA_4, puuA_5, puuB_9, puuA_6, puuD_2, puuA_7, puuB_15 -> Ammonia ligase activity, and Peptidase C26
puuA_2, puuA_3, puuA_6, puuD_2, puuA_7, puuB_15 -> Ammonia ligase activity, and Peptidase C26
alaS, cysS, serS, ANI15713.1, valS -> Class I and II aminoacyl-tRNA synthetase, tRNA-binding arm, and Threonyl and Alanyl tRNA synthetase second additional domain
davD_2, davT_1, davT_2, davD_6, lhgO_1, glaH -> Lysine catabolic process, and Succinate semialdehyde dehydrogenase
ANI12573.1, gcvT_1, ANI12575.1, soxB_1, glyA, ANI12579.1, ltaE_1, cdhR_3, ANI12725.1, ophA1_1, ANI12727.1, gcvT_2, gcvH_1, gcvP_1, thyA, glyA-2, ltaE_2, folC, folD_1, ANI15367.1, ANI15589.1, ANI15592.1, ophA1_3, ANI15594.1, gcvT_3, hapE_3, gcvT_4, gltA_2, ANI15604.1, purF_2, glnT_1, puuR_2, purU_3, folD_2, soxB_2, ANI15611.1, gcvT_5, ANI18505.1, gcvT, gcvP_2, gcvH_2, purT, folM, purU_4, dhfrIII, ANI18106.1, ANI18107.1, ANI18203.1, etfA_3, ANI18205.1, stcD_2, ANI18207.1, ANI18208.1, antA_5, hcr -> Mixed, incl. One carbon pool by folate, and Oxidoreductase activity, acting on the CH-NH group of donors, oxygen as acceptor
ANI12573.1, gcvT_1, ANI12575.1, soxB_1, glyA, ANI12579.1, ltaE_1, cdhR_3, gcvT_2, gcvH_1, gcvP_1, thyA, glyA-2, ltaE_2, folC, folD_1, ANI15367.1, gcvT_3, gcvT_4, purU_3, folD_2, soxB_2, ANI15611.1, gcvT_5, ANI18505.1, gcvT, gcvP_2, gcvH_2, purT, folM, purU_4, dhfrIII, ANI18106.1, ANI18107.1, ANI18203.1, etfA_3, ANI18205.1, stcD_2, ANI18207.1, ANI18208.1, antA_5, hcr -> Mixed, incl. One carbon pool by folate, and Oxidoreductase activity, acting on the CH-NH group of donors, oxygen as acceptor
ANI12573.1, gcvT_1, ANI12575.1, soxB_1, ANI12579.1, ltaE_1, cdhR_3, ltaE_2, soxB_2, ANI15611.1, gcvT_5, ANI18505.1, ANI18203.1, etfA_3, ANI18205.1, stcD_2, ANI18207.1, ANI18208.1, antA_5, hcr -> Oxidoreductase activity, acting on the CH-NH group of donors, oxygen as acceptor, and Glycine betaine catabolic process
ANI12573.1, gcvT_1, ANI12575.1, soxB_1, soxB_2, ANI15611.1, gcvT_5, ANI18505.1 -> Sarcosine oxidase activity
stcD_2, ANI18207.1, ANI18208.1, antA_5, hcr -> Choline catabolic process, and Aromatic-ring-hydroxylating dioxygenase, alpha subunit
